Tricarboxylic acid cycle in Myxacorys almedinensis A

Class: Carbohydrate metabolism. Proteins placed by automatic annotation (unreviewed entries).

Sub-pathway: (S)-malate from fumarate
Step 1 of 1: fumarate hydratase (EC 4.2.1.2). Genes: fumC (GS601_17330, A0A8J8CKW7)
  (S)-malate = fumarate + H2O [RHEA:12460]

Sub-pathway: isocitrate from oxaloacetate
Step 1 of 2: citrate synthase (unknown stereospecificity) (EC 2.3.3.16); citrate (Si)-synthase (EC 2.3.3.1). Genes: GS601_00220 (A0A8J7YW58)
  oxaloacetate + acetyl-CoA + H2O = citrate + CoA + H(+) [RHEA:16845]
Step 2 of 2: aconitate hydratase (EC 4.2.1.3); 2-methylisocitrate dehydratase (EC 4.2.1.99). Genes: acnB (GS601_00860, A0A8J7YX92)
  citrate = D-threo-isocitrate [RHEA:10336]
  (2S,3R)-3-hydroxybutane-1,2,3-tricarboxylate = 2-methyl-cis-aconitate + H2O [RHEA:17941]

Not placed at a step:
Other members. Genes: GS601_17865 (A0A8J8CL06)
